Mycobactin biosynthesis in Arthrobacter nitrophenolicus

Class: Siderophore biosynthesis. Proteins placed by automatic annotation (unreviewed entries).

Other members. Genes: G205_10657 (L8TTM0)
